Organism: Alternaria atra. Proteins placed by automatic annotation (unreviewed entries).

Member: phosphatidylethanolamine N-methyltransferase (EC 2.1.1.17). Genes: ALTATR162_LOCUS6005 (A0A8J2I3P3)
  a 1,2-diacyl-sn-glycero-3-phosphoethanolamine + S-adenosyl-L-methionine = a 1,2-diacyl-sn-glycero-3-phospho-N-methylethanolamine + S-adenosyl-L-homocysteine + H(+) [RHEA:11164]
Member: phosphatidyl-N-methylethanolamine N-methyltransferase (EC 2.1.1.71). Genes: ALTATR162_LOCUS4775 (A0A8J2MZE3)
  a 1,2-diacyl-sn-glycero-3-phospho-N-methylethanolamine + S-adenosyl-L-methionine = a 1,2-diacyl-sn-glycero-3-phospho-N,N-dimethylethanolamine + S-adenosyl-L-homocysteine + H(+) [RHEA:32735]
  a 1,2-diacyl-sn-glycero-3-phospho-N,N-dimethylethanolamine + S-adenosyl-L-methionine = a 1,2-diacyl-sn-glycero-3-phosphocholine + S-adenosyl-L-homocysteine + H(+) [RHEA:32739]

Pathway: phosphatidylcholine biosynthesis (phospholipid metabolism) in Alternaria atra.
